A KEGG organism pathway
Organism: Methanohalophilus mahii (Prokaryotes > Archaea > Methanobacteriota > Methanohalophilus)
Projected from a reference pathway through KEGG orthologs, so not all of it need apply to this organism.

[Interactions and regulation (reference wiring, genes placed by orthology)]
Orthophosphate is linked to the complex of Mmah_0876 [pstB] + Mmah_0877 [pstA] + Mmah_0878 [pstC] + Mmah_0880 [pstS]/Mmah_0879 [pstS] (relation type not given).
Alkanesulfonate is linked to the complex of Mmah_0326 [ssuB] + Mmah_0325 [ssuC] + Mmah_0324 [ssuA] (relation type not given).
Lipo-oligosaccharide is linked to the complex of Mmah_2021 [nodI] + Mmah_2020 [nodJ] (relation type not given).
Molybdate is linked to the complex of Mmah_1836 [modC] + Mmah_1837 [modB] + Mmah_1838 [modA] (relation type not given).
Lipoprotein is linked to the complex of Mmah_1990 [lolD] + Mmah_1719 [lolC_E_F]/Mmah_1994 [lolC_E_F] (relation type not given).
Heme is linked to the complex of Mmah_0638 [ccmA] + Mmah_0639 [ccmB] + Mmah_0640 [ccmC] (relation type not given).
Betaine/Choline/L-Proline is linked to the complex of Mmah_0340 [proV] + Mmah_0339 [proW] + Mmah_0337 [proX]/Mmah_0338 [proX] (relation type not given).
L-Valine/L-Leucine/L-Isoleucine is linked to Mmah_0932 [livK] (relation type not given).
Zinc cation is linked to the complex of Mmah_1391 [znuC] + Mmah_1392 [znuB] + Mmah_1390 [znuA] (relation type not given).
Cobalt ion is linked to the complex of Mmah_1663 [cbiQ]/Mmah_1902 [cbiQ]/Mmah_2013 [cbiQ] + Mmah_1665 [cbiM]/Mmah_1900 [cbiM]/Mmah_2015 [cbiM] + Mmah_1903 [cbiO]/Mmah_2012 [cbiO]/Mmah_1662 [cbiO] + Mmah_2014 [cbiN] (relation type not given).
Nickel is linked to the complex of Mmah_1663 [cbiQ]/Mmah_1902 [cbiQ]/Mmah_2013 [cbiQ] + Mmah_1665 [cbiM]/Mmah_1900 [cbiM]/Mmah_2015 [cbiM] + Mmah_1903 [cbiO]/Mmah_2012 [cbiO]/Mmah_1662 [cbiO] + Mmah_1899 [cbiK] (relation type not given).
Biotin is linked to Mmah_0199 [bioY] (relation type not given).
Biotin is linked to the complex of Mmah_0202 [ecfT] + Mmah_0200 [ecfA1] + Mmah_0199 [bioY] + Mmah_0201 [ecfA2] (relation type not given).

[Genes]
Mmah_0324: aliphatic sulfonates family ABC transporter, periplasmic ligand-binding protein [K15553]
Mmah_0325: binding-protein-dependent transport systems inner membrane component [K15554]
Mmah_0326: ABC transporter related protein [K15555; EC 7.6.2.14]
Mmah_1838: molybdenum ABC transporter, periplasmic molybdate-binding protein [K02020]
Mmah_1837: molybdate ABC transporter, inner membrane subunit [K02018]
Mmah_1836: ABC transporter related protein [K02017; EC 7.3.2.5]
Mmah_0337: Substrate-binding region of ABC-type glycine betaine transport system [K02002]
Mmah_0338: Substrate-binding region of ABC-type glycine betaine transport system [K02002]
Mmah_0339: binding-protein-dependent transport systems inner membrane component [K02001]
Mmah_0340: glycine betaine/L-proline ABC transporter, ATPase subunit [K02000; EC 7.6.2.9]
Mmah_0880: phosphate ABC transporter substrate-binding protein, PhoT family [K02040]
Mmah_0879: phosphate ABC transporter substrate-binding protein, PhoT family [K02040]
Mmah_0878: phosphate ABC transporter membrane protein 1, PhoT family [K02037]
Mmah_0877: phosphate ABC transporter membrane protein 2, PhoT family [K02038]
Mmah_0876: phosphate ABC transporter ATP-binding protein, PhoT family [K02036; EC 7.3.2.1]
Mmah_0932: Extracellular ligand-binding receptor [K01999]
Mmah_1390: periplasmic solute binding protein [K09815]
Mmah_1392: ABC-3 protein [K09816]
Mmah_1391: ABC transporter related protein [K09817; EC 7.2.2.20]
Mmah_2014: Cobalt transport protein CbiN [K02009]
Mmah_1665: cobalamin (vitamin B12) biosynthesis CbiM protein [K02007]
Mmah_1900: cobalamin (vitamin B12) biosynthesis CbiM protein [K02007]
Mmah_2015: cobalamin biosynthesis protein CbiM [K02007]
Mmah_1663: cobalt ABC transporter, inner membrane subunit CbiQ [K02008]
Mmah_1902: cobalt ABC transporter, inner membrane subunit CbiQ [K02008]
Mmah_2013: cobalt ABC transporter, inner membrane subunit CbiQ [K02008]
Mmah_1903: cobalt ABC transporter, ATPase subunit [K02006]
Mmah_2012: cobalt ABC transporter, ATPase subunit [K02006]
Mmah_1662: ABC transporter related protein [K02006]
Mmah_1899: Nickel transport complex, NikM subunit, transmembrane [K10094]
Mmah_1664: hypothetical protein [K16915]
Mmah_1901: hypothetical protein [K16915]
Mmah_0199: BioY protein [K03523]
Mmah_0202: cobalt transport protein [K16785]
Mmah_0200: ABC transporter related protein [K16786; EC 7.-.-.-]
Mmah_0201: ABC transporter related protein [K16787; EC 7.-.-.-]
Mmah_2020: ABC-2 type transporter [K09694]
Mmah_2021: ABC transporter related protein [K09695]
Mmah_1719: protein of unknown function DUF214 [K09808]
Mmah_1994: protein of unknown function DUF214 [K09808]
Mmah_1990: ABC transporter related protein [K09810; EC 7.6.2.-]
Mmah_0640: cytochrome c assembly protein [K02195]
Mmah_0639: cytochrome c-type biogenesis protein CcmB [K02194]
Mmah_0638: ABC transporter related protein [K02193; EC 7.6.2.5]

This pathway is ABC transporters - Methanohalophilus mahii.
KEGG pathway mmh02010
Class: Environmental Information Processing > Membrane transport
